# Nicotinate and nicotinamide metabolism - Lacticaseibacillus casei 12A
KEGG pathway lcx00760
Organism: Lacticaseibacillus casei 12A (Prokaryotes > Bacteria > Bacilli > Lacticaseibacillus)
Genes are placed on KEGG's reference pathway by orthology. The organism may not use every step.
Class: Metabolism > Metabolism of cofactors and vitamins

[Reactions]
- Nicotinate D-ribonucleotide <=> Deamino-NAD+. ATP + Nicotinate D-ribonucleotide <=> Diphosphate + Deamino-NAD+ (R03005, EC 2.7.7.18). Catalysed by nicotinate-nucleotide adenylyltransferase: LCA12A_0021.
- Deamino-NAD+ => NAD+. ATP + Deamino-NAD+ + Ammonia <=> AMP + Diphosphate + NAD+ (R00189, EC 6.3.1.5). Catalysed by NAD+ synthase: LCA12A_0130.
- Succinate semialdehyde => Succinate. Succinate semialdehyde + NAD+ + H2O <=> Succinate + NADH + H+ (R00713, EC 1.2.1.16). Catalysed by succinate-semialdehyde dehydrogenase / glutarate-semialdehyde dehydrogenase: LCA12A_1798.
- Succinate semialdehyde => Succinate. Succinate semialdehyde + NADP+ + H2O <=> Succinate + NADPH + H+ (R00714, EC 1.2.1.16, 1.2.1.79). Catalysed by succinate-semialdehyde dehydrogenase / glutarate-semialdehyde dehydrogenase: LCA12A_1798.
- Nicotinate D-ribonucleotide <=> Nicotinate. Nicotinate D-ribonucleotide + Diphosphate + ADP + Orthophosphate <=> Nicotinate + 5-Phospho-alpha-D-ribose 1-diphosphate + ATP + H2O + H+ (R01724, EC 6.3.4.21). Catalysed by nicotinate phosphoribosyltransferase: LCA12A_0465, LCA12A_0132.
- Nicotinate D-ribonucleoside <=> Nicotinate. Nicotinate D-ribonucleoside + Orthophosphate <=> Nicotinate + alpha-D-Ribose 1-phosphate + H+ (R02295, EC 2.4.2.1). Catalysed by purine-nucleoside phosphorylase: LCA12A_2512.
- Nicotinamide D-ribonucleotide <=> NAD+. ATP + Nicotinamide D-ribonucleotide <=> Diphosphate + NAD+ (R00137, EC 2.7.7.18). Catalysed by nicotinate-nucleotide adenylyltransferase: LCA12A_0021.
- NAD+ => NADP+. ATP + NAD+ <=> ADP + NADP+ (R00104, EC 2.7.1.23). Catalysed by NAD+ kinase: LCA12A_2191.
- NAD+ => Nicotinamide. NAD+ + Histone N6-acetyl-L-lysine + H2O <=> Nicotinamide + Histone-L-lysine + O-Acetyl-ADP-ribose + H+ (R10633, EC 2.3.1.286). Catalysed by NAD-dependent protein deacetylase/lipoamidase: LCA12A_0279.
- NAD+ => Nicotinamide. NAD+ + Protein N6-acetyl-L-lysine + H2O <=> Nicotinamide + Protein lysine + O-Acetyl-ADP-ribose + H+ (R10634, EC 2.3.1.286). Catalysed by NAD-dependent protein deacetylase/lipoamidase: LCA12A_0279.
- Nicotinamide-beta-riboside <=> Nicotinamide. Nicotinamide-beta-riboside + Orthophosphate <=> Nicotinamide + alpha-D-Ribose 1-phosphate (R02294, EC 2.4.2.1). Catalysed by purine-nucleoside phosphorylase: LCA12A_2512.
